Organism: Oryza barthii

Inferred computationally, by protein orthology, from the curated rice pathway; names of forms and residue numbers follow that pathway's proteins.

Steps:

Reaction 1: betaine-aldehyde dehydrogenase
Inputs: BETALD + NAD+ + H2O
Outputs: BET + NADH
Location: chloroplast
Catalyst: Betain aldehyde dehydrogenase, betaine-aldehyde dehydrogenase (NAD+) activity (EC 1.2.1.8)
Where:
  BETALD = betaine aldehyde
  BET = glycine betaine
  Betain aldehyde dehydrogenase = any of OBART08G15140, OBART04G15230

Genes (2): OBART04G15230, OBART08G15140

These steps make up the pathway: Glycine betaine biosynthesis III
Plant Reactome R-OBA-1119579

Parent pathway: Amino acid biosynthesis